Carbohydrate-active enzymes of one genome, by CAZy family (locus or protein name [GenBank protein]).
Glycoside Hydrolases (GH) in 58 proteins; GlycosylTransferases (GT) in 43 proteins; Carbohydrate Esterases (CE) in 5 proteins; Carbohydrate-Binding Modules (CBM) in 8 proteins

GH1 (2): E3172_04725 [QKB63037.1]; E3172_05780 [QKB63225.1]
GH2 (3): E3172_03795 (EbgA) [QKB62875.1]; E3172_22145 [QKB66149.1]; E3172_15615 (UidA) [QKB64959.1]
GH3 (2): E3172_09045 (BglX) [QKB63808.1]; E3172_11165 (NagZ) [QKB64179.1]
GH4 (3): E3172_00320 [QKB62232.1]; E3172_25360 (MelA) [QKB66730.1]; E3172_16215 [QKB65073.1]
GH8 (1): E3172_01430 (BcsZ) [QKB62431.1]
GH13 (5): E3172_24730 (TreC) [QKB66613.1]; E3172_01180 (MalS) [QKB62388.1]; E3172_13770 (fragment) [QKB64624.1]; E3172_17795 (AmyA) [QKB65357.1]; E3172_13775 (fragment) [QKB64625.1]
GH23 (4): E3172_12685 (EmtA) [QKB64447.1]; E3172_24085 (SltY) [QKB66496.1]; E3172_04380 (MltC) [QKB67169.1]; E3172_06955 (MltF) [QKB63420.1]
GH23+CBM50+CBM50 (1): E3172_22970 (MltD) [QKB66292.1]
GH24 (11): E3172_10185 [QKB63996.1]; E3172_13220 [QKB64535.1]; E3172_15275 [QKB64897.1]; E3172_17055 [QKB65226.1]; E3172_19795 [QKB65722.1]; E3172_06445 [QKB63335.1]; E3172_25895 [QKB66828.1]; E3172_18190 [QKB65426.1]; E3172_11410 [QKB64223.1]; E3172_11755 [QKB64279.1]; E3172_14130 [QKB64688.1]
GH25 (1): E3172_09230 [QKB63842.1]
GH31 (2): E3172_00755 (YicI) [QKB62307.1]; E3172_27035 (YihQ) [QKB67025.1]
GH32 (1): E3172_07915 [QKB63598.1]
GH37 (2): E3172_12735 (TreA) [QKB64456.1]; E3172_01490 (TreF) [QKB62443.1]
GH63 (1): E3172_03775 [QKB62872.1]
GH65 (1): E3172_13810 (YcjT) [QKB64631.1]
GH73 (2): E3172_11035 (FlgJ) [QKB64153.1]; E3172_01185 [QKB62389.1]
GH77 (1): E3172_02210 (MalQ) [QKB62581.1]
GH102 (1): E3172_05285 (MltA) [QKB63135.1]
GH103 (1): E3172_05855 [QKB63240.1]
GH104 (2): E3172_18840 [QKB65543.1]; E3172_12285 [QKB64371.1]
GH127 (1): E3172_01150 [QKB62383.1]
GH186 (2): E3172_10875 (MdoG) [QKB67235.1]; E3172_14455 [QKB64747.1]
GHnc (4): E3172_05060 [QKB63096.1]; E3172_28160 [QKB67454.1]; E3172_00535 (EtgA) [QKB62269.1]; E3172_11115 (YceG) [QKB64169.1]
GT2 (9): E3172_10880 (MdoH) [QKB64123.1]; E3172_09545 [QKB63899.1]; E3172_08430 (ArnC) [QKB63693.1]; E3172_09440 (WcaA) [QKB63879.1]; E3172_09460 (WcaE) [QKB63883.1]; E3172_09535 [QKB63897.1]; E3172_00950 (WaaH) [QKB62345.1]; E3172_01835 [QKB62506.1]; E3172_10630 (PgaC) [QKB64077.1]
GT4 (6): E3172_09560 [QKB63902.1]; E3172_27765 [QKB67398.1]; E3172_09515 (WcaL) [QKB63893.1]; E3172_00910 [QKB62337.1]; E3172_00885 [QKB62332.1]; E3172_09485 (WcaI) [QKB63887.1]
GT5 (1): E3172_02125 (GlgA) [QKB62564.1]
GT8 (2): E3172_00895 (WaaO) [QKB62334.1]; E3172_00905 [QKB62336.1]
GT9 (3): E3172_00920 (RfaC) [QKB62339.1]; E3172_00925 (RfaF) [QKB62340.1]; E3172_00880 (RfaQ) [QKB62331.1]
GT19 (1): E3172_23120 (LpxB) [QKB66316.1]
GT20 (1): E3172_17360 (OtsA) [QKB65278.1]
GT26 (1): E3172_27475 (RffM) [QKB67099.1]
GT28 (1): E3172_23565 (MurG) [QKB66401.1]
GT30 (1): E3172_00875 [QKB62330.1]
GT35 (2): E3172_02130 [QKB62565.1]; E3172_02205 (MalP) [QKB62580.1]
GT44 (1): E3172_04270 (Efa1) [QKB62961.1]
GT51 (4): E3172_03135 (MtgA) [QKB62750.1]; E3172_02310 (MrcA) [QKB62601.1]; E3172_23280 (MrcB) [QKB66346.1]; E3172_07150 (PbpC) [QKB63458.1]
GT56 (1): E3172_27485 (RffT) [QKB67101.1]
GT83 (1): E3172_08415 (ArnT) [QKB63690.1]
GT119 (2): E3172_20735 (MrdB) [QKB65882.1]; E3172_23570 (FtsW) [QKB66402.1]
GT120 (1): E3172_27480 (WzyE) [QKB67100.1]
GT121 (1): E3172_00915 (RfaL) [QKB62338.1]
GTnc (4): E3172_09450 (WcaC) [QKB63881.1]; E3172_21115 (NrfB) [QKB65953.1]; E3172_19670 (Nleb2) [QKB65698.1]; E3172_04285 (NleB) [QKB62963.1]
CE4+GH153 (1): E3172_10635 (PgaB) [QKB64078.1]
CE8 (1): E3172_20005 [QKB65758.1]
CE9 (2): E3172_20545 (NagA) [QKB65855.1]; E3172_03505 (NagA) [QKB62819.1]
CE11 (1): E3172_23535 (LpxC) [QKB66395.1]
CBM34+GH13 (1): E3172_21865 (MalZ) [QKB66096.1]
CBM48+GH13 (2): E3172_02110 (GlgB) [QKB62561.1]; E3172_02115 (GlgX) [QKB62562.1]
CBM50 (4): E3172_16850 (MepM) [QKB65190.1]; E3172_06045 (KbP) [QKB63273.1]; E3172_05660 (NlpD) [QKB63203.1]; E3172_04915 [QKB63072.1]

The entry described above is Escherichia coli O157:H7 493/89.